Pyrimidine biosynthesis in Limnoglobus roseus PX52

Genome GCF_008254045.1 (Planctomycetota); 9 of 10 orthologous groups present.

- PyrB, Asparta (COG0540; Hte carbamoyltransferase, catalytic subunit): PX52LOC_RS09075 (WP_149109795.1, 306 aa)
- AllB, Dihydroorotase (COG0044; EC 3.5.2.3): PX52LOC_RS26605 (WP_149112933.1, 426 aa)
- PyrD, Dihydroorotate dehydrogenase (COG0167; EC 1.3.5.2): PX52LOC_RS30040 (WP_149113545.1, 338 aa), PX52LOC_RS39670 (WP_168219500.1, 613 aa)
- PyrE, Orotate phosphoribosyltransferase (COG0461; EC 2.4.2.10): PX52LOC_RS35900 (WP_149114599.1, 182 aa)
- PyrF, Orotidine-5'-phosphate decarboxylase (COG0284; EC 4.1.1.23): PX52LOC_RS01700 (WP_149108455.1, 274 aa)
- Adk, Adenylate kinase (COG0563; EC 2.7.4.3): PX52LOC_RS10435 (WP_149110038.1, 218 aa), PX52LOC_RS35865 (WP_149114592.1, 403 aa)
- PyrH, Uridylate kinase (COG0528; EC 2.7.4.22): PX52LOC_RS32135 (WP_149113915.1, 244 aa)
- Ndk, Nucleoside diphosphate kinase (COG0105; EC 2.7.4.6): PX52LOC_RS05240 (WP_149109099.1, 149 aa)
- PyrG, CTP synthase (UTP-ammonia lyase) (COG0504; EC 6.3.4.2): PX52LOC_RS29470 (WP_149113446.1, 551 aa)
Not found in this genome: PyrC (COG0418)
